Gut microbiome atlas model msp_1386: Pyruvate metabolism
Organism: unclassified Ruminococcaceae (metagenomic species pangenome msp_1386)
6 reactions.
The model file names no subsystems; reactions are grouped by the subsystem or pathway that their identifiers have in BiGG, VMH, KEGG or MetaCyc, so a group may be only a fragment of its pathway.

reaction | equation | compartment | EC | gene rule | PMID
ATP:pyruvate,orthophosphate phosphotransferase | PPi + AMP + Phosphoenolpyruvate => ATP + Phosphate + Pyruvate + H+ | cytosol | 2.7.9.1 | - | -
Acetyl-CoA:formate C-acetyltransferase | CoA + Pyruvate => Acetyl-CoA + Formate | cytosol | 2.3.1.54 | - | -
(S)-Malate:NADP+ oxidoreductase(oxaloacetate-decarboxylating) | NAD + L-Malate <=> NADH + CO2 + Pyruvate | cytosol | 1.1.1.38, 1.1.1.39, 1.1.1.40, 4.1.1.3 | - | -
(S)-Malate:NADP+ oxidoreductase(oxaloacetate-decarboxylating) | NADP + L-Malate <=> NADPH + CO2 + Pyruvate | cytosol | 1.1.1.38, 1.1.1.39, 1.1.1.40, 4.1.1.3 | - | -
Oxaloacetate carboxy-lyase | Oxaloacetate + H+ => CO2 + Pyruvate | cytosol | 4.1.1.3 | - | -
NTP:pyruvate O2-phosphotransferase | Phosphoenolpyruvate + NDP => Pyruvate + NTP | cytosol | 2.7.1.40 | - | -